Phospholipid metabolism in Brucella oryzae

Class: Lipid metabolism. Proteins placed by automatic annotation (unreviewed entries).

Member: acyl phosphate:glycerol-3-phosphate acyltransferase (EC 2.3.1.275). Genes: plsY (C3731_17855, A0A2S7IWC1)
  an acyl phosphate + sn-glycerol 3-phosphate = a 1-acyl-sn-glycero-3-phosphate + phosphate [RHEA:34075]
Member: phosphate acyltransferase (EC 2.3.1.274). Genes: plsX (C3731_01305, A0A2S7J4V0)
  a fatty acyl-[ACP] + phosphate = an acyl phosphate + holo-[ACP] [RHEA:42292]
